Glycogen biosynthesis in Anabarilius grahami

Class: Glycan biosynthesis. Proteins placed by automatic annotation (unreviewed entries).

Member: glycogen(starch) synthase (EC 2.4.1.11). Genes: DPX16_13009 (A0A3N0XDI3), DPX16_11083 (A0A3N0Y253)
  [(1->4)-alpha-D-glucosyl](n) + UDP-alpha-D-glucose = [(1->4)-alpha-D-glucosyl](n+1) + UDP + H(+) [RHEA:18549]
